Proline degradation in Methylomarinovum caldicuralii IT-9

Genome GCF_033126985.1 (Gammaproteobacteria); 1 of 2 orthologous groups present.

- AdhE, Succinate-semialdehyde dehydrogenase (COG1012; EC 1.2.1.16): MCIT9_RS10650 (WP_317704866.1, 506 aa)
  (1) succinate semialdehyde + NADP(+) + H2O = succinate + NADPH + 2 H(+). (2) succinate semialdehyde + NAD(+) + H2O = succinate + NADH + 2 H(+)
Not found in this genome: PutA (COG0506)
